Propanoyl-CoA degradation in Ehrlichia muris AS145

Class: Metabolic intermediate metabolism. Proteins placed by automatic annotation (unreviewed entries).

Sub-pathway: succinyl-CoA from propanoyl-CoA
Step 1 of 3: propionyl-CoA carboxylase (EC 6.4.1.3). Genes: EMUR_02835 (V9R904)
  propanoyl-CoA + hydrogencarbonate + ATP = (S)-methylmalonyl-CoA + ADP + phosphate + H(+) [RHEA:23720]
